Methane metabolism - Hungateiclostridiaceae bacterium KB18
KEGG pathway ruk00680
Organism: Hungateiclostridiaceae bacterium KB18 (Prokaryotes > Bacteria > Clostridia > unclassified Oscillospiraceae)
Projected from a reference pathway through KEGG orthologs, so not all of it need apply to this organism.
Class: Metabolism > Energy metabolism

[Serine biosynthesis, glycerate-3P => serine (module M00020, partly present)]
1. 3-Phospho-D-glycerate => 3-Phosphonooxypyruvate. 3-Phospho-D-glycerate + NAD+ <=> 3-Phosphonooxypyruvate + NADH + H+ (R01513, EC 1.1.1.95). Catalysed by D-3-phosphoglycerate dehydrogenase / 2-oxoglutarate reductase: A4V00_14185.
2. 3-Phosphonooxypyruvate => O-Phospho-L-serine. O-Phospho-L-serine + 2-Oxoglutarate <=> 3-Phosphonooxypyruvate + L-Glutamate (R04173, EC 2.6.1.52). Catalysed by phosphoserine aminotransferase: A4V00_14190.
3. O-Phospho-L-serine => L-Serine. Reaction R00582. No gene is listed for this step.

[Formaldehyde assimilation, ribulose monophosphate pathway (module M00345, partly present)]
1. D-Ribulose 5-phosphate + Formaldehyde => D-arabino-Hex-3-ulose 6-phosphate. Reaction R05338. No gene is listed for this step.
2. D-arabino-Hex-3-ulose 6-phosphate => D-Fructose 6-phosphate. Reaction R05339. No gene is listed for this step.
3. D-Fructose 6-phosphate => D-Fructose 1,6-bisphosphate. ATP + D-Fructose 6-phosphate <=> ADP + D-Fructose 1,6-bisphosphate (R00756, EC 2.7.1.11). Catalysed by 6-phosphofructokinase 1: A4V00_18900; ATP-dependent phosphofructokinase / diphosphate-dependent phosphofructokinase: A4V00_00665.
4. D-Fructose 1,6-bisphosphate <=> D-Glyceraldehyde 3-phosphate. D-Fructose 1,6-bisphosphate <=> Glycerone phosphate + D-Glyceraldehyde 3-phosphate (R01068, EC 4.1.2.13). Catalysed by fructose-bisphosphate aldolase, class II: A4V00_03510, A4V00_16635.

[Further reactions]
  Glycine => L-Serine. 5,10-Methylenetetrahydrofolate + Glycine + H2O <=> Tetrahydrofolate + L-Serine (R00945, EC 2.1.2.1). Catalysed by glycine hydroxymethyltransferase: glyA (A4V00_04320).
  Hydroxypyruvate => D-Glycerate. D-Glycerate + NAD+ <=> Hydroxypyruvate + NADH + H+ (R01388, EC 1.1.1.29). Catalysed by glycerate dehydrogenase: A4V00_00880.
  D-Glycerate => 2-Phospho-D-glycerate. D-Glycerate + ATP <=> 2-Phospho-D-glycerate + ADP (R08572, EC 2.7.1.165). Catalysed by glycerate 2-kinase: A4V00_00995.
  2-Phospho-D-glycerate <=> Phosphoenolpyruvate. 2-Phospho-D-glycerate <=> Phosphoenolpyruvate + H2O (R00658, EC 4.2.1.11). Catalysed by enolase 1/2/3: A4V00_02315.
  Acetate <=> Acetyl phosphate. ATP + Acetate <=> ADP + Acetyl phosphate (R00315, EC 2.7.2.1). Catalysed by acetate kinase: A4V00_06255.
  Acetate <=> Acetyl-CoA. ATP + Acetate + CoA <=> AMP + Diphosphate + Acetyl-CoA (R00235, EC 6.2.1.1). Catalysed by acetyl-CoA synthetase: A4V00_09210.
  L-Serine => 5,10-Methylenetetrahydromethanopterin. L-Serine + 5,6,7,8-Tetrahydromethanopterin <=> 5,10-Methylenetetrahydromethanopterin + Glycine + H2O (R09099, EC 2.1.2.1). Catalysed by glycine hydroxymethyltransferase: glyA.
  2-Phospho-D-glycerate <=> 3-Phospho-D-glycerate (R01518, EC 5.4.2.12). Catalysed by 2,3-bisphosphoglycerate-independent phosphoglycerate mutase: A4V00_04655.
